# Cationic antimicrobial peptide (CAMP) resistance - Pasteurella multocida ATCC 43137
KEGG pathway pmul01503
Organism: Pasteurella multocida ATCC 43137 (Prokaryotes > Bacteria > other Gammaproteobacteria > Pasteurella)
Projected from a reference pathway through KEGG orthologs, so not all of it need apply to this organism.
Class: Human Diseases > Drug resistance: antimicrobial

Interactions and regulation (reference wiring, genes placed by orthology)
* Key: -> activation, -| inhibition, => induced expression, =| repressed expression, --- binding, -+- dissociation, ..> indirect effect, -/- lost interaction, ... state change.
* DR93_1753 [sapA] --- DR93_1754 [sapB]
* DR93_46 [cpxA] -> DR93_47 [cpxR]
* DR93_47 [cpxR] => DR93_1745 [amiABC]; dsbA/DR93_1873 [dsbA]
* DR93_1756 [sapD] --- DR93_1754 [sapB]
* sapF --- sapC
* DR93_831 [acrA] --- DR93_833 [acrB]
* lpxA -> KDO2-lipid A

Genes
* eptA (DR93_927): phosphoethanolamine transferase eptA [K03760; EC 2.7.8.43]
* DR93_1753: bacterial extracellular solute-binding s, 5 Middle family protein [K19226]
* DR93_1754: binding--dependent transport system inner membrane component family protein [K19227]
* sapC (DR93_1755): peptide transport system permease protein sapC [K19228]
* DR93_1756: hypothetical protein [K19229]
* sapF (DR93_1757): peptide transport system ATP-binding protein SapF [K19230]
* DR93_46: HAMP domain protein [K07640; EC 2.7.13.3]
* DR93_47: response regulator [K07662]
* DR93_1745: N-acetylmuramoyl-L-alanine amidase family protein [K01448; EC 3.5.1.28]
* dsbA (DR93_135): disulfide interchange protein DsbA [K03673; EC 1.8.4.15]
* DR93_1873: DSBA-like thioredoxin domain protein [K03673; EC 1.8.4.15]
* DR93_831: efflux transporter, RND family, MFP subunit [K03585]
* DR93_833: MMPL family protein [K18138]
* lpxA (DR93_2103): acyl-[acyl-carrier-protein]-UDP-N-acetylglucosamine O-acyltransferase [K00677; EC 2.3.1.129]
